Gluconeogenesis in Paenibacillus paeoniae

Class: Carbohydrate biosynthesis. Proteins placed by automatic annotation (unreviewed entries).

Member: glucose-6-phosphate isomerase (EC 5.3.1.9). Genes: pgi (DX130_00975, A0A371PHH5)
  alpha-D-glucose 6-phosphate = beta-D-fructose 6-phosphate [RHEA:11816]
Member: triose-phosphate isomerase (EC 5.3.1.1). Genes: tpiA (DX130_16590, A0A371PE27)
  D-glyceraldehyde 3-phosphate = dihydroxyacetone phosphate [RHEA:18585]
Member: L-serine ammonia-lyase (EC 4.3.1.17). Genes: sdaAB (DX130_23565, A0A371P1Q1)
  L-serine = pyruvate + NH4(+) [RHEA:19169]
